KEGG_D-3-PHOSPHOGLYCERATE_DEHYDROGENASE
Populus trichocarpa, PlantGSEA

D-3-phosphoglycerate dehydrogenase

Genes (6):
- Potri.001G300900
- Potri.002G122700
- Potri.008G009500
- Potri.009G096600
- Potri.010G249600
- Potri.014G022800
